# Kif9
Organism: Mus musculus (translated from human by orthology)
Evidence: text mining, prediction, high-throughput screens or automatic expansion of pathway diagrams; not curated as such by hand
Identifier: Q8C0X6

Text-mined or predicted regulation:
- Transcription factors without a cited paper, each regulates transcription of Kif9: Ctcf, Egr1, Ets1, Fos, Sox2, Stat1 [PAZAR, DoRothEA confidence D]; Elf1, Sin3a [ENCODE-proximal]; Esr2, Foxj2, Irf2, Rfx2 [ReMap, DoRothEA confidence D]; Foxa1 [ENCODE-proximal, PAZAR, DoRothEA confidence D]